TRNA-queuosine biosynthesis in Sphingomonas naasensis

Class: tRNA modification. Proteins placed by automatic annotation (unreviewed entries).

Member: preQ1 synthase (EC 1.7.1.13). Genes: queF (E5A74_11560, A0A4S1WH69)
  7-aminomethyl-7-carbaguanine + 2 NADP(+) = 7-cyano-7-carbaguanine + 2 NADPH + 3 H(+) [RHEA:13409]
Member: tRNA-guanosine(34) preQ1 transglycosylase (EC 2.4.2.29). Genes: tgt (E5A74_12615, A0A4S1WKD6)
  7-aminomethyl-7-carbaguanine + guanosine(34) in tRNA = 7-aminomethyl-7-carbaguanosine(34) in tRNA + guanine [RHEA:24104]
Member: S-adenosylmethionine:tRNA ribosyltransferase-isomerase (EC 2.4.99.17). Genes: queA (E5A74_12590, A0A4V3QW81)
  7-aminomethyl-7-carbaguanosine(34) in tRNA + S-adenosyl-L-methionine = epoxyqueuosine(34) in tRNA + adenine + L-methionine + 2 H(+) [RHEA:32155]
Member: epoxyqueuosine reductase (EC 1.17.99.6). Genes: queG (E5A74_15875, A0A4S1WEW7)
  epoxyqueuosine(34) in tRNA + AH2 = queuosine(34) in tRNA + A + H2O [RHEA:32159]
